Organism: Malassezia sympodialis ATCC 42132. Proteins placed by automatic annotation (unreviewed entries).

Other members. Genes: MSYG_2870 (A0A1M8A7R8)

Pathway: ergosterol biosynthesis (steroid metabolism) in Malassezia sympodialis ATCC 42132.
